One subsystem of ecModel (Yeast-Species-GEMs, ec_Saccharomyces_cerevisiae_GEM), a genome-scale metabolic model of Saccharomyces cerevisiae S288C: 169 reactions and 37 genes.

1. 2-methylcitrate synthase (No1)
   H2O [mitochondrion] + oxaloacetate [mitochondrion] + propionyl-CoA [mitochondrion] + 1.6633e-06 prot_P43635 [cytoplasm] => 2-methylcitrate [mitochondrion] + CoA [mitochondrion] + H+ [mitochondrion]
   Genes: CIT3

2. 2-oxo-4-methyl-3-carboxypentanoate decarboxylation (arm)
   (2S)-2-isopropyl-3-oxosuccinate + H+ => pmet_r_0030  (mitochondrion)
   Genes: BAT1 or BAT2

3. 2-oxo-4-methyl-3-carboxypentanoate decarboxylation (No1)
   2.2474e-07 prot_P38891 [cytoplasm] + pmet_r_0030 [mitochondrion] => 4-methyl-2-oxopentanoate [mitochondrion] + CO2 [mitochondrion]
   Genes: BAT1

4. leucine transaminase (reversible) (arm)
   4-methyl-2-oxopentanoate + L-glutamate => pmet_r_0700_REV  (mitochondrion)
   Genes: BAT1 or BAT2

5. leucine transaminase (reversible) (No1)
   2.584e-07 prot_P38891 [cytoplasm] + pmet_r_0700_REV [mitochondrion] => 2-oxoglutarate [mitochondrion] + L-leucine [mitochondrion]
   Genes: BAT1

6. isoleucine transaminase (arm)
   2-oxoglutarate + L-isoleucine => pmet_r_0664  (mitochondrion)
   Genes: BAT1 or BAT2

7. isoleucine transaminase (No1)
   2.584e-07 prot_P38891 [cytoplasm] + pmet_r_0664 [mitochondrion] => (S)-3-methyl-2-oxopentanoate [mitochondrion] + L-glutamate [mitochondrion]
   Genes: BAT1

8. isoleucine transaminase (reversible) (arm)
   (S)-3-methyl-2-oxopentanoate + L-glutamate => pmet_r_0664_REV  (mitochondrion)
   Genes: BAT1 or BAT2

9. isoleucine transaminase (reversible) (No1)
   2.584e-07 prot_P38891 [cytoplasm] + pmet_r_0664_REV [mitochondrion] => 2-oxoglutarate [mitochondrion] + L-isoleucine [mitochondrion]
   Genes: BAT1

10. L-alanine transaminase (arm)
   2-oxoglutarate + L-alanine => pmet_r_0674  (mitochondrion)
   Genes: ALT2 or ALT1

11. L-alanine transaminase (No1)
   pmet_r_0674 [mitochondrion] + 4.5612e-05 prot_P52892 [cytoplasm] => L-glutamate [mitochondrion] + pyruvate [mitochondrion]
   Genes: ALT2

12. acteylornithine transaminase (No1)
   2-acetamido-5-oxopentanoate [mitochondrion] + L-glutamate [mitochondrion] + 3.215e-05 prot_P18544 [cytoplasm] => 2-oxoglutarate [mitochondrion] + N(2)-acetyl-L-ornithine [mitochondrion]
   Genes: ARG8

13. L-erythro-4-hydroxyglutamate:2-oxoglutarate aminotransferase (No1)
   2-oxoglutarate [mitochondrion] + erythro-4-hydroxy-L-glutamic acid [mitochondrion] + 8.6266e-07 prot_Q01802 [cytoplasm] => 4-hydroxy-2-oxoglutarate [mitochondrion] + L-glutamate [mitochondrion]
   Genes: AAT1

14. aspartate transaminase (No1)
   L-glutamate [mitochondrion] + oxaloacetate [mitochondrion] + 4.8393e-07 prot_Q01802 [cytoplasm] => 2-oxoglutarate [mitochondrion] + L-aspartate [mitochondrion]
   Genes: AAT1

15. leucine transaminase (arm)
   2-oxoglutarate + L-leucine => pmet_r_0700  (mitochondrion)
   Genes: BAT1 or BAT2

16. leucine transaminase (No1)
   3.0933e-07 prot_P38891 [cytoplasm] + pmet_r_0700 [mitochondrion] => 4-methyl-2-oxopentanoate [mitochondrion] + L-glutamate [mitochondrion]
   Genes: BAT1

17. N-acteylglutamate synthase (arm)
   acetyl-CoA + L-glutamate => pmet_r_0761  (mitochondrion)
   Genes: ARG2 or ARG7

18. N-acteylglutamate synthase (No1)
   pmet_r_0761 [mitochondrion] + 1.1273e-06 prot_P40360 [cytoplasm] => CoA [mitochondrion] + H+ [mitochondrion] + N-acetyl-L-glutamate [mitochondrion]
   Genes: ARG2

19. acetylglutamate kinase (No1)
   ATP [mitochondrion] + N-acetyl-L-glutamate [mitochondrion] + 3.6075e-05 prot_Q01217 [cytoplasm] => ADP [mitochondrion] + N-acetyl-L-gamma-glutamyl phosphate [mitochondrion]
   Genes: ARG56

20. N-acetyl-g-glutamyl-phosphate reductase (No1)
   H+ [mitochondrion] + N-acetyl-L-gamma-glutamyl phosphate [mitochondrion] + NADPH [mitochondrion] + 3.6075e-05 prot_Q01217 [cytoplasm] => 2-acetamido-5-oxopentanoate [mitochondrion] + NADP(+) [mitochondrion] + phosphate [mitochondrion]
   Genes: ARG56

21. isocitrate dehydrogenase (arm)
   isocitrate + NADP(+) => pmet_r_2131  (mitochondrion)
   Genes: IDP1 or IDP2 or IDP3

22. isocitrate dehydrogenase (No1)
   4.7646e-06 prot_P21954 [cytoplasm] + pmet_r_2131 [mitochondrion] => 2-oxoglutarate [mitochondrion] + CO2 [mitochondrion] + NADPH [mitochondrion]
   Genes: IDP1

23. valine transaminase, mitochondiral (arm)
   2-oxoglutarate + L-valine => pmet_r_1088  (mitochondrion)
   Genes: BAT1 or BAT2

24. valine transaminase, mitochondiral (No1)
   2.2474e-07 prot_P38891 [cytoplasm] + pmet_r_1088 [mitochondrion] => 3-methyl-2-oxobutanoate [mitochondrion] + L-glutamate [mitochondrion]
   Genes: BAT1

25. 2-isopropylmalate synthase (arm)
   3-methyl-2-oxobutanoate + acetyl-CoA + H2O => pmet_r_0025  (mitochondrion)
   Genes: LEU4 or LEU9

26. 2-isopropylmalate synthase (No1)
   2.0143e-05 prot_P06208 [cytoplasm] + pmet_r_0025 [mitochondrion] => 2-isopropylmalate [mitochondrion] + CoA [mitochondrion] + H+ [mitochondrion]
   Genes: LEU4

27. 2-isopropylmalate synthase (No2)
   2.0143e-05 prot_Q12166 [cytoplasm] + pmet_r_0025 [mitochondrion] => 2-isopropylmalate [mitochondrion] + CoA [mitochondrion] + H+ [mitochondrion]
   Genes: LEU9

28. valine transaminase, mitochondiral (reversible) (arm)
   3-methyl-2-oxobutanoate + L-glutamate => pmet_r_1088_REV  (mitochondrion)
   Genes: BAT1 or BAT2

29. valine transaminase, mitochondiral (reversible) (No1)
   2.584e-07 prot_P38891 [cytoplasm] + pmet_r_1088_REV [mitochondrion] => 2-oxoglutarate [mitochondrion] + L-valine [mitochondrion]
   Genes: BAT1

30. homocitrate synthase (arm)
   2-oxoglutarate + acetyl-CoA + H2O => pmet_r_1838  (mitochondrion)
   Genes: LYS21 or LYS20

31. homocitrate synthase (No1)
   0.00045021 prot_Q12122 [cytoplasm] + pmet_r_1838 [mitochondrion] => CoA [mitochondrion] + H+ [mitochondrion] + homocitrate [mitochondrion]
   Genes: LYS21

32. 2-methylcitrate dehydratase (No1)
   homocitrate [mitochondrion] + 0.00011111 prot_P49367 [cytoplasm] => but-1-ene-1,2,4-tricarboxylic acid [mitochondrion] + H2O [mitochondrion]
   Genes: LYS4

33. homoacontinate hydratase (arm)
   but-1-ene-1,2,4-tricarboxylic acid + H2O => pmet_r_0542  (mitochondrion)
   Genes: LYS4 or ACO2 or ACO1

34. homoacontinate hydratase (No1)
   0.00011111 prot_P49367 [cytoplasm] + pmet_r_0542 [mitochondrion] => homoisocitrate [mitochondrion]
   Genes: LYS4

35. homoisocitrate dehydrogenase (No1)
   homoisocitrate [mitochondrion] + NAD [mitochondrion] + 1.634e-05 prot_P40495 [cytoplasm] => 2-oxoadipic acid [mitochondrion] + CO2 [mitochondrion] + H+ [mitochondrion] + NADH [mitochondrion]
   Genes: LYS12

36. homoacontinate hydratase (reversible) (arm)
   homoisocitrate => pmet_r_0542_REV  (mitochondrion)
   Genes: LYS4 or ACO2 or ACO1

37. homoacontinate hydratase (reversible) (No1)
   0.00011111 prot_P49367 [cytoplasm] + pmet_r_0542_REV [mitochondrion] => but-1-ene-1,2,4-tricarboxylic acid [mitochondrion] + H2O [mitochondrion]
   Genes: LYS4

38. 2-methylcitrate dehydratase (reversible) (No1)
   but-1-ene-1,2,4-tricarboxylic acid [mitochondrion] + H2O [mitochondrion] + 0.00011111 prot_P49367 [cytoplasm] => homocitrate [mitochondrion]
   Genes: LYS4

39. homoacontinate hydratase (reversible) (No2)
   2.9551e-10 prot_P39533 [cytoplasm] + pmet_r_0542_REV [mitochondrion] => but-1-ene-1,2,4-tricarboxylic acid [mitochondrion] + H2O [mitochondrion]
   Genes: ACO2

40. homoacontinate hydratase (reversible) (No3)
   2.4331e-06 prot_P19414 [cytoplasm] + pmet_r_0542_REV [mitochondrion] => but-1-ene-1,2,4-tricarboxylic acid [mitochondrion] + H2O [mitochondrion]
   Genes: ACO1

41. homoacontinate hydratase (No2)
   0.00037037 prot_P39533 [cytoplasm] + pmet_r_0542 [mitochondrion] => homoisocitrate [mitochondrion]
   Genes: ACO2

42. homoacontinate hydratase (No3)
   2.4331e-06 prot_P19414 [cytoplasm] + pmet_r_0542 [mitochondrion] => homoisocitrate [mitochondrion]
   Genes: ACO1

43. homocitrate synthase (No2)
   0.00045021 prot_P48570 [cytoplasm] + pmet_r_1838 [mitochondrion] => CoA [mitochondrion] + H+ [mitochondrion] + homocitrate [mitochondrion]
   Genes: LYS20

44. valine transaminase, mitochondiral (reversible) (No2)
   2.584e-07 prot_P47176 [cytoplasm] + pmet_r_1088_REV [mitochondrion] => 2-oxoglutarate [mitochondrion] + L-valine [mitochondrion]
   Genes: BAT2

45. ornithine transacetylase (No1)
   L-glutamate [mitochondrion] + N(2)-acetyl-L-ornithine [mitochondrion] + 1.3291e-05 prot_Q04728 [cytoplasm] => N-acetyl-L-glutamate [mitochondrion] + ornithine [mitochondrion]
   Genes: ARG7

46. N-acteylglutamate synthase (reversible) (arm)
   CoA + H+ + N-acetyl-L-glutamate => pmet_r_0761_REV  (mitochondrion)
   Genes: ARG2 or ARG7

47. N-acteylglutamate synthase (reversible) (No1)
   1.1273e-06 prot_P40360 [cytoplasm] + pmet_r_0761_REV [mitochondrion] => acetyl-CoA [mitochondrion] + L-glutamate [mitochondrion]
   Genes: ARG2

48. citrate synthase (arm)
   acetyl-CoA + H2O + oxaloacetate => pmet_r_0300  (mitochondrion)
   Genes: CIT2 or CIT1 or CIT3

49. citrate synthase (No1)
   pmet_r_0300 [mitochondrion] + 2.4802e-05 prot_P08679 [cytoplasm] => citrate [mitochondrion] + CoA [mitochondrion] + H+ [mitochondrion]
   Genes: CIT2

50. citrate to cis-aconitate(3-) (arm)
   citrate => pmet_r_0302  (mitochondrion)
   Genes: ACO2 or ACO1

51. citrate to cis-aconitate(3-) (No1)
   2.9551e-10 prot_P39533 [cytoplasm] + pmet_r_0302 [mitochondrion] => cis-aconitate [mitochondrion] + H2O [mitochondrion]
   Genes: ACO2

52. cis-aconitate(3-) to isocitrate (arm)
   cis-aconitate + H2O => pmet_r_0280  (mitochondrion)
   Genes: ACO2 or ACO1

53. cis-aconitate(3-) to isocitrate (No1)
   pmet_r_0280 [mitochondrion] + 2.9551e-10 prot_P39533 [cytoplasm] => isocitrate [mitochondrion]
   Genes: ACO2

54. isocitrate dehydrogenase (NAD+) (No1)
   isocitrate [mitochondrion] + NAD [mitochondrion] + 9.2593e-06 prot_P28241 [cytoplasm] + 9.2593e-06 prot_P28834 [cytoplasm] => 2-oxoglutarate [mitochondrion] + CO2 [mitochondrion] + NADH [mitochondrion]
   Genes: IDH1 and IDH2

55. cis-aconitate(3-) to isocitrate (reversible) (arm)
   isocitrate => pmet_r_0280_REV  (mitochondrion)
   Genes: ACO2 or ACO1

56. cis-aconitate(3-) to isocitrate (reversible) (No1)
   2.9551e-10 prot_P39533 [cytoplasm] + pmet_r_0280_REV [mitochondrion] => cis-aconitate [mitochondrion] + H2O [mitochondrion]
   Genes: ACO2

57. citrate to cis-aconitate(3-) (reversible) (arm)
   cis-aconitate + H2O => pmet_r_0302_REV  (mitochondrion)
   Genes: ACO2 or ACO1

58. citrate to cis-aconitate(3-) (reversible) (No1)
   2.9551e-10 prot_P39533 [cytoplasm] + pmet_r_0302_REV [mitochondrion] => citrate [mitochondrion]
   Genes: ACO2

59. citrate to cis-aconitate(3-) (reversible) (No2)
   2.4331e-06 prot_P19414 [cytoplasm] + pmet_r_0302_REV [mitochondrion] => citrate [mitochondrion]
   Genes: ACO1

60. cis-aconitate(3-) to isocitrate (reversible) (No2)
   2.4331e-06 prot_P19414 [cytoplasm] + pmet_r_0280_REV [mitochondrion] => cis-aconitate [mitochondrion] + H2O [mitochondrion]
   Genes: ACO1

61. cis-aconitate(3-) to isocitrate (No2)
   pmet_r_0280 [mitochondrion] + 2.4331e-06 prot_P19414 [cytoplasm] => isocitrate [mitochondrion]
   Genes: ACO1

62. citrate to cis-aconitate(3-) (No2)
   2.4331e-06 prot_P19414 [cytoplasm] + pmet_r_0302 [mitochondrion] => cis-aconitate [mitochondrion] + H2O [mitochondrion]
   Genes: ACO1

63. citrate synthase (No2)
   pmet_r_0300 [mitochondrion] + 1.6633e-06 prot_P00890 [cytoplasm] => citrate [mitochondrion] + CoA [mitochondrion] + H+ [mitochondrion]
   Genes: CIT1

64. citrate synthase (No3)
   1.6633e-06 prot_P43635 [cytoplasm] + pmet_r_0300 [mitochondrion] => citrate [mitochondrion] + CoA [mitochondrion] + H+ [mitochondrion]
   Genes: CIT3

65. L-alanine transaminase (reversible) (arm)
   L-glutamate + pyruvate => pmet_r_0674_REV  (mitochondrion)
   Genes: ALT2 or ALT1

66. L-alanine transaminase (reversible) (No1)
   3.215e-05 prot_P52892 [cytoplasm] + pmet_r_0674_REV [mitochondrion] => 2-oxoglutarate [mitochondrion] + L-alanine [mitochondrion]
   Genes: ALT2

67. L-alanine transaminase (reversible) (No2)
   3.215e-05 prot_P52893 [cytoplasm] + pmet_r_0674_REV [mitochondrion] => 2-oxoglutarate [mitochondrion] + L-alanine [mitochondrion]
   Genes: ALT1

68. N-acteylglutamate synthase (reversible) (No2)
   1.3291e-05 prot_Q04728 [cytoplasm] + pmet_r_0761_REV [mitochondrion] => acetyl-CoA [mitochondrion] + L-glutamate [mitochondrion]
   Genes: ARG7

69. valine transaminase, mitochondiral (No2)
   2.2474e-07 prot_P47176 [cytoplasm] + pmet_r_1088 [mitochondrion] => 3-methyl-2-oxobutanoate [mitochondrion] + L-glutamate [mitochondrion]
   Genes: BAT2

70. isocitrate dehydrogenase (No2)
   4.7646e-06 prot_P41939 [cytoplasm] + pmet_r_2131 [mitochondrion] => 2-oxoglutarate [mitochondrion] + CO2 [mitochondrion] + NADPH [mitochondrion]
   Genes: IDP2

71. isocitrate dehydrogenase (No3)
   4.7646e-06 prot_P53982 [cytoplasm] + pmet_r_2131 [mitochondrion] => 2-oxoglutarate [mitochondrion] + CO2 [mitochondrion] + NADPH [mitochondrion]
   Genes: IDP3

72. N-acteylglutamate synthase (No2)
   pmet_r_0761 [mitochondrion] + 1.3291e-05 prot_Q04728 [cytoplasm] => CoA [mitochondrion] + H+ [mitochondrion] + N-acetyl-L-glutamate [mitochondrion]
   Genes: ARG7

73. leucine transaminase (No2)
   3.0933e-07 prot_P47176 [cytoplasm] + pmet_r_0700 [mitochondrion] => 4-methyl-2-oxopentanoate [mitochondrion] + L-glutamate [mitochondrion]
   Genes: BAT2

74. 2-aceto-2-hydroxybutanoate synthase (arm)
   2-oxobutanoate + H+ + pyruvate => pmet_r_0016  (mitochondrion)
   Genes: (ILV6 and ILV2) or ILV2

75. 2-aceto-2-hydroxybutanoate synthase (No1)
   pmet_r_0016 [mitochondrion] + 1.7253e-05 prot_P07342 [cytoplasm] + 1.7253e-05 prot_P25605 [cytoplasm] => (S)-2-acetyl-2-hydroxybutanoate [mitochondrion] + CO2 [mitochondrion]
   Genes: ILV6 and ILV2

76. ketol-acid reductoisomerase (2-aceto-2-hydroxybutanoate) (No1)
   (S)-2-acetyl-2-hydroxybutanoate [mitochondrion] + H+ [mitochondrion] + NADPH [mitochondrion] + 0.00039683 prot_P06168 [cytoplasm] => (2R,3R)-2,3-dihydroxy-3-methylpentanoate [mitochondrion] + NADP(+) [mitochondrion]
   Genes: ILV5

77. dihydroxy-acid dehydratase (2,3-dihydroxy-3-methylpentanoate) (No1)
   (2R,3R)-2,3-dihydroxy-3-methylpentanoate [mitochondrion] + 1.1111e-05 prot_P39522 [cytoplasm] => (S)-3-methyl-2-oxopentanoate [mitochondrion] + H2O [mitochondrion]
   Genes: ILV3

78. 2-aceto-2-hydroxybutanoate synthase (No2)
   pmet_r_0016 [mitochondrion] + 1.7253e-05 prot_P07342 [cytoplasm] => (S)-2-acetyl-2-hydroxybutanoate [mitochondrion] + CO2 [mitochondrion]
   Genes: ILV2

79. acetolactate synthase (arm)
   H+ + 2 pyruvate => pmet_r_0097  (mitochondrion)
   Genes: (ILV6 and ILV2) or ILV2

80. acetolactate synthase (No1)
   3.4507e-05 prot_P07342 [cytoplasm] + 3.4507e-05 prot_P25605 [cytoplasm] + pmet_r_0097 [mitochondrion] => 2-acetyllactic acid [mitochondrion] + CO2 [mitochondrion]
   Genes: ILV6 and ILV2

81. acetohydroxy acid isomeroreductase (No1)
   2-acetyllactic acid [mitochondrion] + H+ [mitochondrion] + NADPH [mitochondrion] + 0.00039683 prot_P06168 [cytoplasm] => (R)-2,3-dihydroxy-3-methylbutanoate [mitochondrion] + NADP(+) [mitochondrion]
   Genes: ILV5

82. dihydroxy-acid dehydratase (2,3-dihydroxy-3-methylbutanoate) (No1)
   (R)-2,3-dihydroxy-3-methylbutanoate [mitochondrion] + 1.1111e-05 prot_P39522 [cytoplasm] => 3-methyl-2-oxobutanoate [mitochondrion] + H2O [mitochondrion]
   Genes: ILV3

83. acetolactate synthase (No2)
   3.4507e-05 prot_P07342 [cytoplasm] + pmet_r_0097 [mitochondrion] => 2-acetyllactic acid [mitochondrion] + CO2 [mitochondrion]
   Genes: ILV2

84. L-alanine transaminase (No2)
   pmet_r_0674 [mitochondrion] + 4.5612e-05 prot_P52893 [cytoplasm] => L-glutamate [mitochondrion] + pyruvate [mitochondrion]
   Genes: ALT1

85. isoleucine transaminase (reversible) (No2)
   2.584e-07 prot_P47176 [cytoplasm] + pmet_r_0664_REV [mitochondrion] => 2-oxoglutarate [mitochondrion] + L-isoleucine [mitochondrion]
   Genes: BAT2

86. isoleucine transaminase (No2)
   2.584e-07 prot_P47176 [cytoplasm] + pmet_r_0664 [mitochondrion] => (S)-3-methyl-2-oxopentanoate [mitochondrion] + L-glutamate [mitochondrion]
   Genes: BAT2

87. leucine transaminase (reversible) (No2)
   2.584e-07 prot_P47176 [cytoplasm] + pmet_r_0700_REV [mitochondrion] => 2-oxoglutarate [mitochondrion] + L-leucine [mitochondrion]
   Genes: BAT2

88. 2-oxo-4-methyl-3-carboxypentanoate decarboxylation (No2)
   2.2474e-07 prot_P47176 [cytoplasm] + pmet_r_0030 [mitochondrion] => 4-methyl-2-oxopentanoate [mitochondrion] + CO2 [mitochondrion]
   Genes: BAT2

89. homocitrate synthase (arm)
   2-oxoglutarate + acetyl-CoA + H2O => pmet_r_0543  (nucleus)
   Genes: LYS21 or LYS20

90. homocitrate synthase (No1)
   pmet_r_0543 [nucleus] + 0.00045021 prot_Q12122 [cytoplasm] => CoA [nucleus] + H+ [nucleus] + homocitrate [nucleus]
   Genes: LYS21

91. homocitrate synthase (No2)
   pmet_r_0543 [nucleus] + 0.00045021 prot_P48570 [cytoplasm] => CoA [nucleus] + H+ [nucleus] + homocitrate [nucleus]
   Genes: LYS20

92. isocitrate dehydrogenase (NADP+), peroxisomal (arm)
   isocitrate + NADP(+) => pmet_r_0661  (peroxisome)
   Genes: IDP1 or IDP2 or IDP3

93. isocitrate dehydrogenase (NADP+), peroxisomal (No1)
   4.7646e-06 prot_P21954 [cytoplasm] + pmet_r_0661 [peroxisome] => 2-oxoglutarate [peroxisome] + CO2 [peroxisome] + NADPH [peroxisome]
   Genes: IDP1

94. aspartate transaminase (No1)
   2-oxoglutarate [peroxisome] + L-aspartate [peroxisome] + 8.6266e-07 prot_P23542 [cytoplasm] => L-glutamate [peroxisome] + oxaloacetate [peroxisome]
   Genes: AAT2

95. tyrosine transaminase (No1)
   3-(4-hydroxyphenyl)pyruvate [peroxisome] + L-glutamate [peroxisome] + 1.9841e-05 prot_P23542 [cytoplasm] => 2-oxoglutarate [peroxisome] + L-tyrosine [peroxisome]
   Genes: AAT2

96. L-erythro-4-hydroxyglutamate:2-oxoglutarate aminotransferase (No1)
   2-oxoglutarate [peroxisome] + erythro-4-hydroxy-L-glutamic acid [peroxisome] + 8.6266e-07 prot_P23542 [cytoplasm] => 4-hydroxy-2-oxoglutarate [peroxisome] + L-glutamate [peroxisome]
   Genes: AAT2

97. aspartate transaminase (reversible) (No1)
   L-glutamate [peroxisome] + oxaloacetate [peroxisome] + 4.8393e-07 prot_P23542 [cytoplasm] => 2-oxoglutarate [peroxisome] + L-aspartate [peroxisome]
   Genes: AAT2

98. citrate synthase, peroxisomal (arm)
   acetyl-CoA + H2O + oxaloacetate => pmet_r_0301  (peroxisome)
   Genes: CIT2 or CIT1

99. citrate synthase, peroxisomal (No1)
   2.4802e-05 prot_P08679 [cytoplasm] + pmet_r_0301 [peroxisome] => citrate [peroxisome] + CoA [peroxisome] + H+ [peroxisome]
   Genes: CIT2

100. citrate synthase, peroxisomal (No2)
   1.6633e-06 prot_P00890 [cytoplasm] + pmet_r_0301 [peroxisome] => citrate [peroxisome] + CoA [peroxisome] + H+ [peroxisome]
   Genes: CIT1

101. isocitrate dehydrogenase (NADP+), peroxisomal (No2)
   4.7646e-06 prot_P41939 [cytoplasm] + pmet_r_0661 [peroxisome] => 2-oxoglutarate [peroxisome] + CO2 [peroxisome] + NADPH [peroxisome]
   Genes: IDP2

102. isocitrate dehydrogenase (NADP+), peroxisomal (No3)
   4.7646e-06 prot_P53982 [cytoplasm] + pmet_r_0661 [peroxisome] => 2-oxoglutarate [peroxisome] + CO2 [peroxisome] + NADPH [peroxisome]
   Genes: IDP3

103. 2-aminoadipate transaminase (arm)
   2-oxoadipic acid + L-glutamate => pmet_r_0018  (cytoplasm)
   Genes: YER152C or ARO8 or BNA3

104. 2-aminoadipate transaminase (No1)
   pmet_r_0018 + 1.8038e-07 prot_P10356 => 2-oxoglutarate + L-2-aminoadipate  (cytoplasm)
   Genes: YER152C

105. aspartate transaminase (arm)
   2-oxoglutarate + L-aspartate => pmet_r_0216  (cytoplasm)
   Genes: AAT2 or AAT1

106. aspartate transaminase (No1)
   pmet_r_0216 + 8.6266e-07 prot_P23542 => L-glutamate + oxaloacetate  (cytoplasm)
   Genes: AAT2

107. tyrosine transaminase (No1)
   3-(4-hydroxyphenyl)pyruvate + L-glutamate + 6.3857e-06 prot_P53090 => 2-oxoglutarate + L-tyrosine  (cytoplasm)
   Genes: ARO8

108. isoleucine transaminase (arm)
   2-oxoglutarate + L-isoleucine => pmet_r_0663  (cytoplasm)
   Genes: BAT1 or BAT2

109. isoleucine transaminase (No1)
   2.584e-07 prot_P38891 + pmet_r_0663 => (S)-3-methyl-2-oxopentanoate + L-glutamate  (cytoplasm)
   Genes: BAT1

110. isoleucine transaminase (reversible) (arm)
   (S)-3-methyl-2-oxopentanoate + L-glutamate => pmet_r_0663_REV  (cytoplasm)
   Genes: BAT1 or BAT2

111. isoleucine transaminase (reversible) (No1)
   2.584e-07 prot_P38891 + pmet_r_0663_REV => 2-oxoglutarate + L-isoleucine  (cytoplasm)
   Genes: BAT1

112. L-erythro-4-hydroxyglutamate:2-oxoglutarate aminotransferase (No1)
   2-oxoglutarate + erythro-4-hydroxy-L-glutamic acid + 8.6266e-07 prot_P23542 => 4-hydroxy-2-oxoglutarate + L-glutamate  (cytoplasm)
   Genes: AAT2

113. aspartate transaminase (reversible) (arm)
   L-glutamate + oxaloacetate => pmet_r_0216_REV  (cytoplasm)
   Genes: AAT2 or AAT1

114. aspartate transaminase (reversible) (No1)
   4.8393e-07 prot_P23542 + pmet_r_0216_REV => 2-oxoglutarate + L-aspartate  (cytoplasm)
   Genes: AAT2

115. leucine transaminase (arm)
   2-oxoglutarate + L-leucine => pmet_r_0699  (cytoplasm)
   Genes: BAT1 or BAT2

116. leucine transaminase (No1)
   3.0933e-07 prot_P38891 + pmet_r_0699 => 4-methyl-2-oxopentanoate + L-glutamate  (cytoplasm)
   Genes: BAT1

117. leucine transaminase (reversible) (arm)
   4-methyl-2-oxopentanoate + L-glutamate => pmet_r_0699_REV  (cytoplasm)
   Genes: BAT1 or BAT2

118. leucine transaminase (reversible) (No1)
   2.584e-07 prot_P38891 + pmet_r_0699_REV => 2-oxoglutarate + L-leucine  (cytoplasm)
   Genes: BAT1

119. phenylalanine transaminase (No1)
   2-oxoglutarate + L-phenylalanine + 6.3857e-06 prot_P53090 => keto-phenylpyruvate + L-glutamate  (cytoplasm)
   Genes: ARO8

120. phenylalanine transaminase (reversible) (No1)
   keto-phenylpyruvate + L-glutamate + 6.3857e-06 prot_P53090 => 2-oxoglutarate + L-phenylalanine  (cytoplasm)
   Genes: ARO8

121. tryptophan transaminase (No1)
   2-oxoglutarate + L-tryptophan + 6.3857e-06 prot_P53090 => indole-3-pyruvate + L-glutamate  (cytoplasm)
   Genes: ARO8

122. valine transaminase (reversible) (arm)
   3-methyl-2-oxobutanoate + L-glutamate => pmet_r_1087_REV  (cytoplasm)
   Genes: BAT1 or BAT2

123. valine transaminase (reversible) (No1)
   2.584e-07 prot_P38891 + pmet_r_1087_REV => 2-oxoglutarate + L-valine  (cytoplasm)
   Genes: BAT1

124. valine transaminase (arm)
   2-oxoglutarate + L-valine => pmet_r_1087  (cytoplasm)
   Genes: BAT1 or BAT2

125. valine transaminase (No1)
   2.2474e-07 prot_P38891 + pmet_r_1087 => 3-methyl-2-oxobutanoate + L-glutamate  (cytoplasm)
   Genes: BAT1

126. 2-isopropylmalate synthase (arm)
   3-methyl-2-oxobutanoate + acetyl-CoA + H2O => pmet_r_0024  (cytoplasm)
   Genes: LEU4 or LEU9

127. 2-isopropylmalate synthase (No1)
   pmet_r_0024 + 2.0143e-05 prot_P06208 => 2-isopropylmalate + CoA + H+  (cytoplasm)
   Genes: LEU4

128. 2-isopropylmalate hydratase (reversible) (No1)
   2-isopropylmalate + 2.9965e-05 prot_P07264 => 2-isopropylmaleic acid + H2O  (cytoplasm)
   Genes: LEU1

129. 2-isopropylmalate hydratase (No1)
   2-isopropylmaleic acid + H2O + 2.9965e-05 prot_P07264 => 2-isopropylmalate  (cytoplasm)
   Genes: LEU1

130. 3-isopropylmalate dehydratase (reversible) (No1)
   2-isopropylmaleic acid + H2O + 2.9965e-05 prot_P07264 => (2R,3S)-3-isopropylmalate  (cytoplasm)
   Genes: LEU1

131. 3-isopropylmalate dehydratase (No1)
   (2R,3S)-3-isopropylmalate + 2.9965e-05 prot_P07264 => 2-isopropylmaleic acid + H2O  (cytoplasm)
   Genes: LEU1

132. 3-isopropylmalate dehydrogenase (No1)
   (2R,3S)-3-isopropylmalate + NAD + 3.0694e-05 prot_P04173 => (2S)-2-isopropyl-3-oxosuccinate + H+ + NADH  (cytoplasm)
   Genes: LEU2

133. 2-oxo-4-methyl-3-carboxypentanoate decarboxylation (arm)
   (2S)-2-isopropyl-3-oxosuccinate + H+ => pmet_r_0029  (cytoplasm)
   Genes: BAT1 or BAT2

134. 2-oxo-4-methyl-3-carboxypentanoate decarboxylation (No1)
   2.2474e-07 prot_P38891 + pmet_r_0029 => 4-methyl-2-oxopentanoate + CO2  (cytoplasm)
   Genes: BAT1

135. 2-oxo-4-methyl-3-carboxypentanoate decarboxylation (No2)
   2.2474e-07 prot_P47176 + pmet_r_0029 => 4-methyl-2-oxopentanoate + CO2  (cytoplasm)
   Genes: BAT2

136. 2-isopropylmalate synthase (No2)
   pmet_r_0024 + 2.0143e-05 prot_Q12166 => 2-isopropylmalate + CoA + H+  (cytoplasm)
   Genes: LEU9

137. valine transaminase (No2)
   2.2474e-07 prot_P47176 + pmet_r_1087 => 3-methyl-2-oxobutanoate + L-glutamate  (cytoplasm)
   Genes: BAT2

138. 2-aminoadipate transaminase (reversible) (arm)
   2-oxoglutarate + L-2-aminoadipate => pmet_r_0018_REV  (cytoplasm)
   Genes: YER152C or ARO8 or BNA3

139. 2-aminoadipate transaminase (reversible) (No1)
   3.6216e-05 prot_P10356 + pmet_r_0018_REV => 2-oxoadipic acid + L-glutamate  (cytoplasm)
   Genes: YER152C

140. 2-aminoadipate transaminase (reversible) (No2)
   6.3857e-06 prot_P53090 + pmet_r_0018_REV => 2-oxoadipic acid + L-glutamate  (cytoplasm)
   Genes: ARO8

141. 2-aminoadipate transaminase (reversible) (No3)
   3.6216e-05 prot_P47039 + pmet_r_0018_REV => 2-oxoadipic acid + L-glutamate  (cytoplasm)
   Genes: BNA3

142. tyrosine transaminase (reversible) (No1)
   2-oxoglutarate + L-tyrosine + 6.3857e-06 prot_P53090 => 3-(4-hydroxyphenyl)pyruvate + L-glutamate  (cytoplasm)
   Genes: ARO8

143. valine transaminase (reversible) (No2)
   2.584e-07 prot_P47176 + pmet_r_1087_REV => 2-oxoglutarate + L-valine  (cytoplasm)
   Genes: BAT2

144. leucine transaminase (reversible) (No2)
   2.584e-07 prot_P47176 + pmet_r_0699_REV => 2-oxoglutarate + L-leucine  (cytoplasm)
   Genes: BAT2

145. leucine transaminase (No2)
   3.0933e-07 prot_P47176 + pmet_r_0699 => 4-methyl-2-oxopentanoate + L-glutamate  (cytoplasm)
   Genes: BAT2

146. aspartate kinase (No1)
   ATP + L-aspartate + 1.2237e-06 prot_P10869 => 4-phospho-L-aspartate + ADP  (cytoplasm)
   Genes: HOM3

147. aspartate-semialdehyde dehydrogenase (No1)
   4-phospho-L-aspartate + H+ + NADPH + 1.4635e-06 prot_P13663 => L-aspartate 4-semialdehyde + NADP(+) + phosphate  (cytoplasm)
   Genes: HOM2

148. isocitrate dehydrogenase (NADP) (arm)
   isocitrate + NADP(+) => pmet_r_0659  (cytoplasm)
   Genes: IDP1 or IDP2 or IDP3

149. isocitrate dehydrogenase (NADP) (No1)
   pmet_r_0659 + 4.7646e-06 prot_P21954 => 2-oxoglutarate + CO2 + NADPH  (cytoplasm)
   Genes: IDP1

150. isocitrate dehydrogenase (NADP) (No2)
   pmet_r_0659 + 4.7646e-06 prot_P41939 => 2-oxoglutarate + CO2 + NADPH  (cytoplasm)
   Genes: IDP2

151. isocitrate dehydrogenase (NADP) (No3)
   pmet_r_0659 + 4.7646e-06 prot_P53982 => 2-oxoglutarate + CO2 + NADPH  (cytoplasm)
   Genes: IDP3

152. aspartate transaminase (reversible) (No2)
   4.8393e-07 prot_Q01802 + pmet_r_0216_REV => 2-oxoglutarate + L-aspartate  (cytoplasm)
   Genes: AAT1

153. isoleucine transaminase (reversible) (No2)
   2.584e-07 prot_P47176 + pmet_r_0663_REV => 2-oxoglutarate + L-isoleucine  (cytoplasm)
   Genes: BAT2

154. isoleucine transaminase (No2)
   2.584e-07 prot_P47176 + pmet_r_0663 => (S)-3-methyl-2-oxopentanoate + L-glutamate  (cytoplasm)
   Genes: BAT2

155. aspartate transaminase (No2)
   pmet_r_0216 + 8.6266e-07 prot_Q01802 => L-glutamate + oxaloacetate  (cytoplasm)
   Genes: AAT1

156. 2-aminoadipate transaminase (No2)
   pmet_r_0018 + 6.3857e-06 prot_P53090 => 2-oxoglutarate + L-2-aminoadipate  (cytoplasm)
   Genes: ARO8

157. 2-aminoadipate transaminase (No3)
   pmet_r_0018 + 1.8038e-07 prot_P47039 => 2-oxoglutarate + L-2-aminoadipate  (cytoplasm)
   Genes: BNA3

158. citrate to cis-aconitate(3-), cytoplasmic (arm)
   citrate => pmet_r_0303  (cytoplasm)
   Genes: ACO2 or ACO1

159. citrate to cis-aconitate(3-), cytoplasmic (No1)
   2.9551e-10 prot_P39533 + pmet_r_0303 => cis-aconitate + H2O  (cytoplasm)
   Genes: ACO2

160. cis-aconitate(3-) to isocitrate (arm)
   cis-aconitate + H2O => pmet_r_2305  (cytoplasm)
   Genes: ACO2 or ACO1

161. cis-aconitate(3-) to isocitrate (No1)
   2.9551e-10 prot_P39533 + pmet_r_2305 => isocitrate  (cytoplasm)
   Genes: ACO2

162. cis-aconitate(3-) to isocitrate (reversible) (arm)
   isocitrate => pmet_r_2305_REV  (cytoplasm)
   Genes: ACO2 or ACO1

163. cis-aconitate(3-) to isocitrate (reversible) (No1)
   2.9551e-10 prot_P39533 + pmet_r_2305_REV => cis-aconitate + H2O  (cytoplasm)
   Genes: ACO2

164. citrate to cis-aconitate(3-), cytoplasmic (reversible) (arm)
   cis-aconitate + H2O => pmet_r_0303_REV  (cytoplasm)
   Genes: ACO2 or ACO1

165. citrate to cis-aconitate(3-), cytoplasmic (reversible) (No1)
   2.9551e-10 prot_P39533 + pmet_r_0303_REV => citrate  (cytoplasm)
   Genes: ACO2

166. citrate to cis-aconitate(3-), cytoplasmic (reversible) (No2)
   2.4331e-06 prot_P19414 + pmet_r_0303_REV => citrate  (cytoplasm)
   Genes: ACO1

167. cis-aconitate(3-) to isocitrate (reversible) (No2)
   2.4331e-06 prot_P19414 + pmet_r_2305_REV => cis-aconitate + H2O  (cytoplasm)
   Genes: ACO1

168. cis-aconitate(3-) to isocitrate (No2)
   2.4331e-06 prot_P19414 + pmet_r_2305 => isocitrate  (cytoplasm)
   Genes: ACO1

169. citrate to cis-aconitate(3-), cytoplasmic (No2)
   2.4331e-06 prot_P19414 + pmet_r_0303 => cis-aconitate + H2O  (cytoplasm)
   Genes: ACO1

Subsystem: 2-Oxocarboxylic acid metabolism